Protein modification > glycosylation > O-linked glycosylation > hydroxyproline O-linked glycosylation > hydroxyproline-O-arabinosyltransferase (HPAT)
Zea mays, MapMan bin assignment (MapMan store resource 537)

Identifier: 18.1.2.1.1
Parent bin: Protein modification > glycosylation > O-linked glycosylation > hydroxyproline O-linked glycosylation

Genes assigned to this bin (3):
- LOC100276855 (uncharacterized LOC100276855)
- LOC100193226 (uncharacterized LOC100193226)
- LOC100276099 (uncharacterized LOC100276099)
